Gtf2h3
Organism: Mus musculus (translated from human by orthology)
Identifier: Q8VD76
Protein name: General transcription factor IIH subunit 3

Regulation collected from pathway and interaction resources:
- Gtf2h4 (General transcription factor IIH subunit 4) activates Gtf2h3 [HINT, NetPath, Wang; PMID 12080057, 26340423, 27193682, 30860024, 31110295, 31253769, 33166411, 33707221, 33795473, 33902107, 33958484, 33961781, 36201575, 37076618, 37148879, 38127763, 10734072]
- Signalling regulators without a cited paper, each activates Gtf2h3: Ctdp1, Ddb2, Ercc5, Xpa [Wang]
- Binding partners, no direction known: Cdk7 [HINT, NetPath, Wang; PMID 21157430, 28977422, 29568061, 32707033, 35271311, 10734072]; Gtf2h3 [HINT, NetPath; PMID 28977422, 10734072]; Mnat1 [NetPath, Wang; PMID 10734072]